Pathway: Citrate cycle (TCA cycle) - Aotus nancymaae (Ma's night monkey)
KEGG pathway anan00020
Organism: Aotus nancymaae (Ma's night monkey) (Eukaryotes > Animals > Mammals > Primates)
Genes are placed on KEGG's reference pathway by orthology. The organism may not use every step.
Class: Metabolism > Carbohydrate metabolism

## Citrate cycle, second carbon oxidation, 2-oxoglutarate => oxaloacetate (module M00011, complete in this genome)
1. 2-Oxoglutarate + Enzyme N6-(lipoyl)lysine => [Dihydrolipoyllysine-residue succinyltransferase] S-succinyldihydrolipoyllysine. 2-Oxoglutarate + Thiamin diphosphate <=> 3-Carboxy-1-hydroxypropyl-ThPP + CO2 (R00621, EC 1.2.4.2). Catalysed by 2-oxoglutarate dehydrogenase E1 component: OGDH (105721309), OGDHL (105734601). Then: 3-Carboxy-1-hydroxypropyl-ThPP + Enzyme N6-(lipoyl)lysine <=> [Dihydrolipoyllysine-residue succinyltransferase] S-succinyldihydrolipoyllysine + Thiamin diphosphate (R03316, EC 1.2.4.2). Catalysed by 2-oxoglutarate dehydrogenase E1 component: OGDH, OGDHL. Alternatively: 2-Oxoglutarate + Enzyme N6-(lipoyl)lysine <=> [Dihydrolipoyllysine-residue succinyltransferase] S-succinyldihydrolipoyllysine + CO2 (R01700, EC 1.2.4.2). Catalysed by 2-oxoglutarate dehydrogenase E1 component: OGDH, OGDHL.
2. [Dihydrolipoyllysine-residue succinyltransferase] S-succinyldihydrolipoyllysine <=> Succinyl-CoA + Enzyme N6-(dihydrolipoyl)lysine. Succinyl-CoA + Enzyme N6-(dihydrolipoyl)lysine <=> CoA + [Dihydrolipoyllysine-residue succinyltransferase] S-succinyldihydrolipoyllysine (R02570, EC 2.3.1.61). Catalysed by 2-oxoglutarate dehydrogenase E2 component (dihydrolipoamide succinyltransferase): DLST (105707280).
3. Enzyme N6-(dihydrolipoyl)lysine <=> Enzyme N6-(lipoyl)lysine. Enzyme N6-(dihydrolipoyl)lysine + NAD+ <=> Enzyme N6-(lipoyl)lysine + NADH + H+ (R07618, EC 1.8.1.4). Catalysed by dihydrolipoyl dehydrogenase: DLD (105719716).
4. Succinyl-CoA <=> Succinate. GTP + Succinate + CoA <=> GDP + Orthophosphate + Succinyl-CoA (R00432, EC 6.2.1.4). Catalysed by succinyl-CoA synthetase beta subunit: SUCLA2 (105725895), SUCLG2 (105731874). Alternatively: ITP + Succinate + CoA <=> IDP + Orthophosphate + Succinyl-CoA (R00727, EC 6.2.1.4). Catalysed by succinyl-CoA synthetase beta subunit: SUCLA2, SUCLG2.
5. Succinate <=> Fumarate. Quinone + Succinate <=> Hydroquinone + Fumarate (R02164, EC 1.3.5.1). Catalysed by succinate dehydrogenase (ubiquinone) flavoprotein subunit: SDHA (105707686); succinate dehydrogenase (ubiquinone) iron-sulfur subunit: SDHB (105708497); succinate dehydrogenase (ubiquinone) cytochrome b560 subunit: SDHC (105715311); succinate dehydrogenase (ubiquinone) membrane anchor subunit: SDHD (105729614).
6. Fumarate <=> (S)-Malate. (S)-Malate <=> Fumarate + H2O (R01082, EC 4.2.1.2). Catalysed by fumarate hydratase, class II: FH (105711116).
7. (S)-Malate <=> Oxaloacetate. (S)-Malate + NAD+ <=> Oxaloacetate + NADH + H+ (R00342, EC 1.1.1.37). Catalysed by malate dehydrogenase: MDH1 (105734354).

## Citrate cycle, first carbon oxidation, oxaloacetate => 2-oxoglutarate (module M00010, complete in this genome)
1. Oxaloacetate + Acetyl-CoA <=> Citrate. Citrate + CoA <=> Acetyl-CoA + H2O + Oxaloacetate (R00351, EC 2.3.3.1). Catalysed by citrate synthase: CS (105715949).
2. Citrate <=> Isocitrate. Citrate <=> cis-Aconitate + H2O (R01325, EC 4.2.1.3). Catalysed by aconitate hydratase: ACO1 (105718784), ACO2 (105733977). Then: Isocitrate <=> cis-Aconitate + H2O (R01900, EC 4.2.1.3). Catalysed by aconitate hydratase: ACO1, ACO2. Alternatively: Citrate <=> Isocitrate (R01324, EC 4.2.1.3). Catalysed by aconitate hydratase: ACO1, ACO2.
3. Isocitrate => 2-Oxoglutarate. Isocitrate + NADP+ <=> Oxalosuccinate + NADPH + H+ (R01899, EC 1.1.1.42). Catalysed by isocitrate dehydrogenase: IDH1 (105712871), IDH2 (105724954). Then: Oxalosuccinate <=> 2-Oxoglutarate + CO2 (R00268, EC 1.1.1.42). Catalysed by isocitrate dehydrogenase: IDH1, IDH2. Alternatively: Isocitrate + NADP+ <=> 2-Oxoglutarate + CO2 + NADPH + H+ (R00267, EC 1.1.1.42). Catalysed by isocitrate dehydrogenase: IDH1, IDH2. Alternatively: Isocitrate + NAD+ <=> 2-Oxoglutarate + CO2 + NADH + H+ (R00709, EC 1.1.1.41). Catalysed by isocitrate dehydrogenase (NAD+): IDH3G (105707099), 105716519, 105716606, IDH3B (105719306), IDH3A (105720929).

## Pyruvate oxidation, pyruvate => acetyl-CoA (module M00307, complete in this genome)
1. Pyruvate + Thiamin diphosphate => 2-(alpha-Hydroxyethyl)thiamine diphosphate. Pyruvate + Thiamin diphosphate <=> 2-(alpha-Hydroxyethyl)thiamine diphosphate + CO2 (R00014, EC 1.2.4.1). Catalysed by pyruvate dehydrogenase E1 component subunit alpha: PDHA1 (105704715), PDHA2 (105706999); pyruvate dehydrogenase E1 component subunit beta: PDHB (105724314).
2. 2-(alpha-Hydroxyethyl)thiamine diphosphate + Enzyme N6-(lipoyl)lysine <=> [Dihydrolipoyllysine-residue acetyltransferase] S-acetyldihydrolipoyllysine + Thiamin diphosphate (R03270, EC 1.2.4.1). Catalysed by pyruvate dehydrogenase E1 component subunit alpha: PDHA1, PDHA2; pyruvate dehydrogenase E1 component subunit beta: PDHB.
3. [Dihydrolipoyllysine-residue acetyltransferase] S-acetyldihydrolipoyllysine <=> Acetyl-CoA + Enzyme N6-(dihydrolipoyl)lysine. Acetyl-CoA + Enzyme N6-(dihydrolipoyl)lysine <=> CoA + [Dihydrolipoyllysine-residue acetyltransferase] S-acetyldihydrolipoyllysine (R02569, EC 2.3.1.12). Catalysed by pyruvate dehydrogenase E2 component (dihydrolipoyllysine-residue acetyltransferase): DLAT (105729615), 110568445.
- Alternative to steps 1-3: Pyruvate => Acetyl-CoA. Pyruvate + CoA + NAD+ <=> Acetyl-CoA + CO2 + NADH + H+ (R00209, EC 1.2.1.104). Catalysed by pyruvate dehydrogenase E1 component subunit alpha: PDHA1, PDHA2; pyruvate dehydrogenase E1 component subunit beta: PDHB; dihydrolipoyl dehydrogenase: DLD; pyruvate dehydrogenase E2 component (dihydrolipoyllysine-residue acetyltransferase): DLAT, 110568445.
4. Enzyme N6-(dihydrolipoyl)lysine <=> Enzyme N6-(lipoyl)lysine. Reaction R07618 (DLD), as in step 3 of module M00011.

## Further reactions
- Acetyl-CoA + Oxaloacetate <=> Citrate. ATP + Citrate + CoA <=> ADP + Orthophosphate + Acetyl-CoA + Oxaloacetate (R00352, EC 2.3.3.8). Catalysed by ATP citrate (pro-S)-lyase: ACLY (105711365).
- Oxaloacetate => Phosphoenolpyruvate. GTP + Oxaloacetate <=> GDP + Phosphoenolpyruvate + CO2 (R00431, EC 4.1.1.32). Catalysed by phosphoenolpyruvate carboxykinase (GTP): PCK2 (105727524), PCK1 (105727552).
- Oxaloacetate => Phosphoenolpyruvate. ITP + Oxaloacetate <=> IDP + Phosphoenolpyruvate + CO2 (R00726, EC 4.1.1.32). Catalysed by phosphoenolpyruvate carboxykinase (GTP): PCK2, PCK1.
- Pyruvate => Oxaloacetate. ATP + Pyruvate + HCO3- <=> ADP + Orthophosphate + Oxaloacetate (R00344, EC 6.4.1.1). Catalysed by pyruvate carboxylase: PC (105706495).

## Modules complete in this genome
- Citrate cycle, first carbon oxidation, oxaloacetate => 2-oxoglutarate (M00010)
- Citrate cycle, second carbon oxidation, 2-oxoglutarate => oxaloacetate (M00011)
- Gluconeogenesis, oxaloacetate => fructose-6P (M00003)
- Pyruvate oxidation, pyruvate => acetyl-CoA (M00307)
